Pathway: Starch and sucrose metabolism - Magallana angulata (Portugese oyster)
KEGG pathway canu00500
Organism: Magallana angulata (Portugese oyster) (Eukaryotes > Animals > other Protostomes > Mollusks)
The steps and any description are KEGG's general ones. This genome's genes are matched to them by orthology.
Class: Metabolism > Carbohydrate metabolism

Glycogen biosynthesis, glucose-1P => glycogen/starch (module M00854, complete in this genome):
1. D-Glucose 1-phosphate => UDP-glucose. UTP + D-Glucose 1-phosphate <=> Diphosphate + UDP-glucose (R00289, EC 2.7.7.9). Catalysed by UTP--glucose-1-phosphate uridylyltransferase: 128177087.
2. UDP-glucose => Amylose. UDP-glucose + Amylose <=> UDP + Amylose (R00292, EC 2.4.1.11). Catalysed by glycogen synthase: 128182467; glycogenin: 128182506.
3. From the substrate of step 1: D-Glucose 1-phosphate => ADP-glucose. Reaction R00948. No gene is listed for this step.
4. ADP-glucose => Amylose. Reaction R02421. No gene is listed for this step.
5. Amylose <=> Starch (R02110, EC 2.4.1.18). Catalysed by 1,4-alpha-glucan branching enzyme: 128165432.

Glycogen degradation, glycogen => glucose-6P (module M00855, complete in this genome):
1. Starch => D-Glucose 1-phosphate. Starch + Orthophosphate <=> Amylose + D-Glucose 1-phosphate (R02111, EC 2.4.1.1). Catalysed by glycogen phosphorylase: 128184323, 128175890; glycogen debranching enzyme: 128164999.
2. D-Glucose 1-phosphate <=> D-Glucose 6-phosphate (R08639, EC 5.4.2.2). Catalysed by phosphoglucomutase: 128164892, 128165405.

Further reactions:
D-Glucose => D-Glucose 6-phosphate. ATP + D-Glucose <=> ADP + D-Glucose 6-phosphate (R00299, EC 2.7.1.1). Catalysed by hexokinase: 128180407, 128180729, 128182016.
D-Glucose 6-phosphate => D-Glucose. D-Glucose 6-phosphate + H2O <=> D-Glucose + Orthophosphate (R00303, EC 3.1.3.9). Catalysed by glucose-6-phosphatase: 128184552.
alpha,alpha-Trehalose => D-Glucose. alpha,alpha-Trehalose + H2O <=> 2 D-Glucose (R00010, EC 3.2.1.28). Catalysed by alpha,alpha-trehalase: 128155248.
D-Glucose 6-phosphate <=> D-Fructose 6-phosphate (R00771, EC 5.3.1.9). Catalysed by glucose-6-phosphate isomerase: 128188543.
Cellobiose => D-Glucose. Cellobiose + H2O <=> 2 D-Glucose (R00306, EC 3.2.1.21). Catalysed by beta-glucosidase: 128183936, 128184517.
Cellulose => Cellodextrin. Cellulose + H2O <=> Cellulose + Cellodextrin (R11307, EC 3.2.1.4). Catalysed by endoglucanase: 128189055, 128188816.
Cellodextrin => Cellobiose + D-Glucose. Cellodextrin + (n-2) H2O <=> (n-2) D-Glucose + Cellobiose (R02887, EC 3.2.1.21). Catalysed by beta-glucosidase: 128183936, 128184517.
Cellodextrin <=> Cellobiose (R11308, EC 3.2.1.4). Catalysed by endoglucanase: 128189055, 128188816.
Starch => D-Glucose. Starch + H2O <=> D-Glucose + Starch (R01790, EC 3.2.1.3). Catalysed by maltase-glucoamylase: 128166467, 128182295.
Starch <=> Dextrin + Maltose (R02112, EC 3.2.1.1). Catalysed by alpha-amylase: 128162083, 128162085, 128193236, 128155666, 128188660.
Maltose => D-Glucose. Maltose + H2O <=> 2 D-Glucose (R00028, EC 3.2.1.20). Catalysed by alpha-glucosidase: 128193099; maltase-glucoamylase: 128166467, 128182295; lysosomal alpha-glucosidase: 128165272.
Dextrin => D-Glucose. Dextrin + H2O <=> D-Glucose + Dextrin (R01791, EC 3.2.1.3). Catalysed by maltase-glucoamylase: 128166467, 128182295.
Maltodextrin => Maltose. Maltodextrin + H2O <=> Maltose (R11262, EC 3.2.1.1). Catalysed by alpha-amylase: 128162083, 128162085, 128193236, 128155666, 128188660.
Sucrose => D-Glucose + D-Fructose. Sucrose + H2O <=> D-Fructose + D-Glucose (R00801, EC 3.2.1.20). Catalysed by alpha-glucosidase: 128193099; maltase-glucoamylase: 128166467, 128182295; lysosomal alpha-glucosidase: 128165272.
D-Fructose => D-Fructose 6-phosphate. ATP + D-Fructose <=> ADP + D-Fructose 6-phosphate (R00760, EC 2.7.1.1). Catalysed by hexokinase: 128180407, 128180729, 128182016.
beta-D-Glucoside => D-Glucose. beta-D-Glucoside + H2O <=> D-Glucose + ROH (R03527, EC 3.2.1.21). Catalysed by beta-glucosidase: 128183936, 128184517.

Other genes on the map:
128192879: phosphopentomutase-like [K15779; EC 5.4.2.2, 5.4.2.7]

Modules complete in this genome:
Glycogen degradation, glycogen => glucose-6P (M00855)
Glycogen biosynthesis, glucose-1P => glycogen/starch (M00854)
